Protein homeostasis > ubiquitin-proteasome system > ubiquitin-fold protein deconjugation > SUMO deconjugation > protease (OTS)
Phyllostachys edulis, MapMan bin assignment (PLAZA 5.0)

Identifier: 19.2.3.2.3
Parent bin: Protein homeostasis > ubiquitin-proteasome system > ubiquitin-fold protein deconjugation > SUMO deconjugation

Genes assigned to this bin (5):
PH02Gene01124, PH02Gene09223, PH02Gene34599, PH02Gene39111, PH02Gene46649
